# 10 > 11 > 2 > 5 > 1

Organism: Solanum tuberosum
Source: MapMan bin assignment (Mercator4 v7, UniTato)

Genes assigned to this bin (4):
Soltu.DM.04G027300, Soltu.DM.11G008620, Soltu.DM.11G008710, Sotub11g006110

Identifier: 10.11.2.5.1
Parent bin: 10 > 11 > 2 > 5
